Homologous recombination - Nitrosopumilus cobalaminigenes
KEGG pathway ncl03440
Organism: Nitrosopumilus cobalaminigenes (Prokaryotes > Archaea > Nitrososphaerota > Nitrosopumilus)
Projected from a reference pathway through KEGG orthologs, so not all of it need apply to this organism.
Class: Genetic Information Processing > Replication and repair

## Genes
* C5F47_07915: single-stranded DNA exonuclease RecJ [K07462; EC 3.1.-.-]
* C5F47_05265: hypothetical protein [K03655; EC 5.6.2.4]
* C5F47_00495: recombinase RecA [K04482]
